Regulon: Pp3c15_5820 targets
Species: Physcomitrella patens
Database: PlantRegMap
Method: promoter scan with the factor's binding motif, no further support

Genes with the motif in their promoter (1503):
Pp3c2_12550, Pp3c14_9588, Pp3c21_7100, Pp3c1_21300, Pp3c19_250, Pp3c12_11280, Pp3c4_27749, Pp3c21_19560, Pp3c24_9300, Pp3c26_12710, Pp3c12_22440, Pp3c24_5990, Pp3c2_27480, Pp3c2_27090, Pp3c7_550, Pp3c16_180, Pp3c12_12860, Pp3c8_12340, Pp3c11_8700, Pp3c1_15010, Pp3c2_37310, Pp3c1_32200, Pp3c6_18530, Pp3c2_17070, Pp3c7_15540,
Pp3c26_5120, Pp3c2_27820, Pp3c11_22260, Pp3c20_10330, Pp3c23_9880, Pp3c23_17418, Pp3c7_21940, Pp3c1_26960, Pp3c13_16550, Pp3c5_15750, Pp3c3_21718, Pp3c5_25800, Pp3c6_24710, Pp3c21_7940, Pp3c17_20120, Pp3c4_4120, Pp3c1_42400, Pp3c14_19420, Pp3c11_20720, Pp3c5_710, Pp3c2_20180, Pp3c3_20420, Pp3c1_35880, Pp3c2_19570, Pp3c13_13860,
Pp3c27_8310, Pp3c1_13080, Pp3c26_11780, Pp3c14_6250, Pp3c3_10180, Pp3c16_21780, Pp3c16_16550, Pp3c4_11370, Pp3c20_4970, Pp3c19_14100, Pp3c4_2630, Pp3c18_20530, Pp3c1_14640, Pp3c9_22400, Pp3c21_13723, Pp3c3_21530, Pp3c5_3420, Pp3c3_890, Pp3c18_4730, Pp3c22_3200, Pp3c14_5800, Pp3c10_16000, Pp3c3_36100, Pp3c9_17760, Pp3c10_16400,
Pp3c10_11430, Pp3c3_36610, Pp3c14_14330, Pp3c3_11010, Pp3c3_1020, Pp3c5_14360, Pp3c8_17510, Pp3c2_12370, Pp3c1_31680, Pp3c20_22760, Pp3c2_14950, Pp3c7_1040, Pp3c4_10090, Pp3c1_35860, Pp3c16_2020, Pp3c7_12670, Pp3c20_10150, Pp3c18_8870, Pp3c23_22150, Pp3c18_6510, Pp3c23_830, Pp3c7_3140, Pp3c22_1050, Pp3c21_15210, Pp3c23_17770,
Pp3c1_14663, Pp3c17_17150, Pp3c18_12510, Pp3c6_24490, Pp3c4_23120, Pp3c3_2927, Pp3c7_960, Pp3c6_28900, Pp3c15_4380, Pp3c2_7590, Pp3c15_2870, Pp3c11_5810, Pp3c4_17890, Pp3c6_3660, Pp3c22_6940, Pp3c23_9870, Pp3c19_21510, Pp3c3_26480, Pp3c20_17850, Pp3c2_21360, Pp3c7_8560, Pp3c13_8740, Pp3c10_12150, Pp3c12_4010, Pp3c2_4291,
Pp3c9_20950, Pp3c6_5030, Pp3c10_20350, Pp3c2_4420, Pp3c23_8800, Pp3c16_12190, Pp3c13_18730, Pp3c3_28930, Pp3c1_40270, Pp3c8_1940, Pp3c3_20160, Pp3c25_330, Pp3c13_14720, Pp3c2_36900, Pp3c4_7560, Pp3c19_6909, Pp3c3_14030, Pp3c14_18250, Pp3c20_14020, Pp3c21_9380, Pp3c27_8220, Pp3c16_23620, Pp3c14_11420, Pp3c7_26740, Pp3c20_17190,
Pp3c11_26170, Pp3c16_17020, Pp3c8_1220, Pp3c21_7106, Pp3c23_10020, Pp3c4_12360, Pp3c20_6090, Pp3c17_14740, Pp3c19_17609, Pp3c10_17370, Pp3c18_14260, Pp3c27_5980, Pp3c18_6880, Pp3c3_23650, Pp3c3_26340, Pp3c19_4580, Pp3c2_25920, Pp3c11_26620, Pp3c11_23370, Pp3c2_17910, Pp3c7_19830, Pp3c2_28020, Pp3c25_6290, Pp3c10_1220, Pp3c5_10270,
Pp3c17_20170, Pp3c1_41530, Pp3c17_5570, Pp3c25_15300, Pp3c6_23720, Pp3c15_1070, Pp3c6_21500, Pp3c10_3520, Pp3c14_20850, Pp3c16_13480, Pp3c1_25980, Pp3c1_29080, Pp3c19_5500, Pp3c26_13460, Pp3c2_9080, Pp3c5_15010, Pp3c9_3580, Pp3c26_13840, Pp3c6_100, Pp3c14_21300, Pp3c2_32580, Pp3c9_15240, Pp3c26_3180, Pp3c22_2750, Pp3c23_9770,
Pp3c8_14310, Pp3c27_6710, Pp3s34_391, Pp3c12_10030, Pp3c2_12740, Pp3c25_860, Pp3c6_20800, Pp3c21_19630, Pp3c23_21750, Pp3c15_14980, Pp3c25_160, Pp3c10_10100, Pp3c6_13355, Pp3c20_16450, Pp3c15_4270, Pp3c2_360, Pp3c10_17490, Pp3c4_21750, Pp3c6_3380, Pp3c16_2350, Pp3c3_12279, Pp3c13_4510, Pp3c27_4260, Pp3c4_9670, Pp3c26_4731,
Pp3c1_21910, Pp3c6_8120, Pp3c10_7850, Pp3c17_5160, Pp3s1176_21, Pp3c17_20680, Pp3c17_21600, Pp3c26_7960, Pp3c9_11160, Pp3c6_14860, Pp3c2_9870, Pp3c5_19750, Pp3c8_7770, Pp3c1_40780, Pp3c10_12410, Pp3c11_21120, Pp3c1_37440, Pp3c6_5340, Pp3c1_20100, Pp3c4_19319, Pp3c13_18320, Pp3c13_4300, Pp3c3_17750, Pp3c14_26250, Pp3c26_3230,
Pp3c13_2320, Pp3c7_9000, Pp3c14_3700, Pp3c2_25930, Pp3c22_17850, Pp3c14_15450, Pp3c27_6040, Pp3c20_4230, Pp3c2_37990, Pp3c13_21340, Pp3c22_5270, Pp3c21_9650, Pp3c18_20070, Pp3c19_7560, Pp3c1_24490, Pp3c26_8090, Pp3c14_12620, Pp3c11_10370, Pp3c13_4250, Pp3c21_16810, Pp3c15_12980, Pp3c12_17300, Pp3c20_8510, Pp3c23_7144, Pp3c20_18250,
Pp3c27_7000, Pp3c19_17050, Pp3c25_15269, Pp3c18_18090, Pp3c22_8490, Pp3c14_1501, Pp3c7_15024, Pp3c7_15020, Pp3c16_1230, Pp3c18_14280, Pp3c1_2010, Pp3c22_7690, Pp3c8_18970, Pp3c26_7180, Pp3c7_5160, Pp3c1_4180, Pp3c7_20950, Pp3c3_33010, Pp3c10_1710, Pp3c1_22820, Pp3c10_22719, Pp3c6_21850, Pp3c21_15350, Pp3c22_13450, Pp3c3_2920,
Pp3c1_5010, Pp3c4_20771, Pp3c3_21830, Pp3c6_13350, Pp3c4_25210, Pp3c18_4220, Pp3c24_13900, Pp3c2_23200, Pp3c11_1150, Pp3c2_25440, Pp3c12_9400, Pp3c20_23240, Pp3c25_610, Pp3c9_15950, Pp3c19_12560, Pp3c2_11020, Pp3c22_11080, Pp3c25_5880, Pp3c3_37497, Pp3c18_14150, Pp3c13_20820, Pp3c23_10559, Pp3c16_22650, Pp3c20_13120, Pp3c22_17670,
Pp3c5_12180, Pp3c12_17420, Pp3c19_4500, Pp3c2_14400, Pp3c13_19440, Pp3c8_25000, Pp3c13_13210, Pp3c23_1860, Pp3c22_810, Pp3c15_21950, Pp3c14_20330, Pp3s152_30, Pp3c7_290, Pp3c8_11670, Pp3c10_16403, Pp3c10_13690, Pp3c12_4280, Pp3c26_4450, Pp3c7_7390, Pp3c5_25480, Pp3c19_5460, Pp3c25_4290, Pp3c25_4920, Pp3c7_11870, Pp3c17_450,
Pp3c4_32180, Pp3c20_20650, Pp3c8_19410, Pp3c17_21660, Pp3c1_12630, Pp3c15_17590, Pp3c3_884, Pp3c9_22160, Pp3c21_2830, Pp3c21_11470, Pp3c17_23050, Pp3c27_2640, Pp3c2_26550, Pp3c2_13860, Pp3c23_21570, Pp3c11_10680, Pp3c7_5920, Pp3c2_27340, Pp3c9_4200, Pp3c6_6620, Pp3c18_13870, Pp3c1_16170, Pp3c20_8650, Pp3c22_15020, Pp3c9_5760,
Pp3c17_13270, Pp3c22_12670, Pp3c10_19280, Pp3c16_16590, Pp3c6_13230, Pp3c27_6670, Pp3c25_2610, Pp3c15_7420, Pp3c9_1560, Pp3c7_27059, Pp3c24_20601, Pp3c10_12320, Pp3c12_22130, Pp3c20_11500, Pp3c3_26029, Pp3c2_25130, Pp3c7_23680, Pp3c4_27990, Pp3c19_22330, Pp3c7_9160, Pp3c7_5320, Pp3c7_2940, Pp3c8_19400, Pp3c9_24180, Pp3c6_5840,
Pp3c26_6700, Pp3c16_2800, Pp3c27_1820, Pp3c18_19440, Pp3c15_5790, Pp3c14_6300, Pp3c8_3920, Pp3c2_21980, Pp3c12_16410, Pp3c17_13130, Pp3c1_680, Pp3c19_10440, Pp3c21_12020, Pp3c24_19870, Pp3c24_12560, Pp3c22_13910, Pp3c27_1790, Pp3c14_16830, Pp3c1_10120, Pp3c7_22090, Pp3c4_17220, Pp3c6_3480, Pp3c27_2630, Pp3c21_7930, Pp3c2_6440,
Pp3c6_24460, Pp3c5_26410, Pp3c11_14750, Pp3c14_5500, Pp3s877_36, Pp3c20_16950, Pp3c10_10040, Pp3c15_20170, Pp3c1_40350, Pp3c16_18350, Pp3c19_909, Pp3c27_290, Pp3c7_24709, Pp3c16_830, Pp3c12_6500, Pp3c27_6310, Pp3c25_9140, Pp3c25_90, Pp3c1_22410, Pp3c18_21850, Pp3c17_23520, Pp3c27_2480, Pp3c26_10970, Pp3c23_9790, Pp3c1_6470,
Pp3c11_2148, Pp3c19_1590, Pp3c13_3400, Pp3c3_1620, Pp3c8_6290, Pp3c18_21770, Pp3c13_3890, Pp3c10_20290, Pp3c1_8300, Pp3c26_8600, Pp3c18_21620, Pp3c10_16540, Pp3c1_560, Pp3c1_18250, Pp3c13_16840, Pp3c14_26340, Pp3c2_4290, Pp3c10_8380, Pp3c1_3150, Pp3c21_660, Pp3c9_18850, Pp3c11_17429, Pp3c11_3110, Pp3c4_1170, Pp3c5_5006,
Pp3c11_9550, Pp3c13_8200, Pp3c3_2669, Pp3c6_26190, Pp3c3_11830, Pp3c1_33080, Pp3c1_14631, Pp3s358_10, Pp3c3_9730, Pp3c21_11730, Pp3c17_19080, Pp3c8_10220, Pp3c1_33120, Pp3c22_14530, Pp3c23_8330, Pp3c2_17390, Pp3c6_11120, Pp3c7_3310, Pp3c1_7450, Pp3c10_22842, Pp3c3_2060, Pp3c6_15520, Pp3c10_18520, Pp3c5_8810, Pp3c21_12080,
Pp3c26_10760, Pp3c8_14550, Pp3c10_16350, Pp3c1_28730, Pp3c1_25100, Pp3c22_21030, Pp3c2_28280, Pp3c7_14180, Pp3c3_17780, Pp3c2_21553, Pp3c15_19060, Pp3c21_13720, Pp3c18_19780, Pp3c3_25860, Pp3c8_14130, Pp3c15_19720, Pp3c9_5900, Pp3c14_1540, Pp3c19_20650, Pp3c8_5520, Pp3c11_18810, Pp3c27_2650, Pp3c4_25050, Pp3c6_2610, Pp3c2_19780,
Sig2, Pp3c1_24560, Pp3c14_22470, Pp3c12_15129, Pp3c5_23890, Pp3c6_2600, Pp3c14_12310, Pp3c13_16600, Pp3c15_17569, Pp3c3_12030, Pp3c19_20210, Pp3c11_5370, Pp3c27_820, Pp3c13_4730, Pp3c15_24180, Pp3c7_18020, Pp3c9_3350, Pp3c14_7770, Pp3c1_33790, Pp3c6_9900, Pp3c27_5310, Pp3c19_10180, Pp3c23_11380, Pp3c25_40, Pp3c24_17171,
Pp3c10_5410, Pp3c12_15250, Pp3c11_19720, Pp3c10_16031, Pp3c6_12210, Pp3c2_11360, Pp3c4_19810, Pp3c26_11540, Pp3c1_32210, Pp3c18_2650, Pp3c14_10148, Pp3c5_25210, Pp3c1_15080, Pp3c12_9540, Pp3c11_1179, Pp3s30_460, Pp3c1_35980, Pp3c9_7970, Pp3c15_14500, Pp3c17_9970, Pp3c9_19470, Pp3c9_1480, Pp3c14_26460, Pp3c14_17300, Pp3c3_13470,
Pp3c27_4530, Pp3c4_13304, Pp3c9_19760, Pp3c7_400, Pp3c20_23430, Pp3c16_16110, Pp3c16_19410, Pp3c9_4450, Pp3c2_28040, Pp3c2_26700, Pp3c14_18810, Pp3c11_22340, Pp3c11_8450, Pp3c8_1820, Pp3c15_23190, Pp3c3_760, Pp3c20_6190, Pp3c2_30230, Pp3c14_14860, Pp3c1_7460, Pp3c19_4390, Pp3c8_5880, Pp3c4_880, Pp3c9_16690, Pp3c3_14907,
Pp3c18_14600, Pp3c2_11350, Pp3c20_7480, Pp3c7_22320, Pp3c20_12680, Pp3c1_32540, Pp3c14_6470, Pp3c16_3150, Pp3c14_16980, Pp3c20_13220, Pp3c25_5040, Pp3c25_14980, Pp3c24_20380, Pp3c2_35010, Pp3c24_19510, Pp3c16_8700, Pp3c24_2030, Pp3c14_22510, Pp3c20_9970, Pp3c13_4170, Pp3c7_17130, Pp3c4_11630, Pp3c16_1500, Pp3c6_25910, Pp3c11_7220,
Pp3c9_8400, Pp3c21_5070, Pp3c8_1481, Pp3c16_6730, Pp3c8_18950, Pp3c5_11090, Pp3c16_19320, Pp3c14_19260, Pp3c26_4720, Pp3c16_16480, Pp3c14_8560, Pp3c9_5820, Pp3c2_4870, Pp3c14_9580, Pp3c11_16960, Pp3c14_9639, Pp3c9_1090, Pp3c4_21900, Pp3c13_24440, Pp3c24_19520, Pp3c8_18290, Pp3c18_6640, Pp3c7_5080, Pp3c9_5950, Pp3c2_3621,
Pp3c7_23730, Pp3c3_19310, Pp3c14_3280, Pp3c7_8630, Pp3c13_8820, Pp3c16_12950, Pp3c13_19740, Pp3c12_15510, Pp3c19_4103, Pp3c2_15250, Pp3c22_20520, Pp3c4_29330, Pp3c4_12680, Pp3c5_28140, Pp3c23_21780, Pp3c13_19370, Pp3c15_23940, Pp3c11_15940, Pp3c8_6230, Pp3c1_30630, Pp3c16_16490, Pp3c2_27130, Pp3c11_1330, Pp3c12_17410, Pp3c16_2890,
Pp3c23_18480, Pp3c17_19830, Pp3c11_8260, Pp3c19_9950, Pp3c22_17580, Pp3c27_6600, Pp3c10_4670, Pp3c3_13220, Pp3c8_22780, Pp3c20_760, Pp3c23_16870, Pp3c15_22340, Pp3c24_14440, Pp3c3_26260, Pp3c2_18560, Pp3c16_12940, Pp3c13_12379, Pp3c2_30820, Pp3c15_7560, Pp3c2_21660, Pp3c21_4180, Pp3c1_34830, Pp3c15_15530, Pp3c14_19430, Pp3c5_4990,
Pp3c1_21270, Pp3c23_8960, Pp3c21_10530, Pp3c3_2860, Pp3c10_20700, Pp3c10_2430, Pp3c9_17010, Pp3c4_810, Pp3c8_24280, Pp3c1_13870, Pp3c13_14230, Pp3c16_13610, Pp3c20_17010, Pp3c25_12120, Pp3c1_36070, Pp3c3_29520, Pp3c3_4090, Pp3c26_3830, Pp3c5_28420, Pp3c16_19740, Pp3c22_14420, Pp3c5_3920, Pp3c9_18360, Pp3c13_8440, Pp3c24_16120,
Pp3c9_12500, Pp3c2_29630, Pp3c5_14840, Pp3c1_22810, Pp3c7_6600, Pp3c1_25090, Pp3c8_7340, Pp3c27_5070, Pp3c8_4430, Pp3c6_28600, Pp3c19_19780, Pp3c3_13660, Pp3c11_22030, Pp3c6_102, Pp3c14_20080, Pp3c19_19140, Pp3c4_2130, Pp3c18_8110, Pp3c12_6700, Pp3c12_24560, Pp3c10_23660, Pp3c2_590, Pp3c11_12150, Pp3c2_33920, Pp3c8_15380,
Pp3c5_8450, Pp3c1_12850, Pp3c14_19120, Pp3c14_19650, Pp3c20_15730, Pp3c23_21280, Pp3c1_5940, Pp3c12_9890, Pp3c4_16170, Pp3c25_14930, Pp3c11_15680, Pp3c9_17550, Pp3c19_14090, Pp3c4_28170, Pp3c10_6970, Pp3c14_26462, Pp3c21_22490, Pp3c23_18110, Pp3c17_9380, Pp3c4_7880, Pp3c19_1730, Pp3c21_14790, Pp3c5_26350, Pp3c5_11069, Pp3c1_29082,
Pp3c26_5450, Pp3c14_14700, Pp3c6_3580, Pp3c20_10830, Pp3c14_9939, Pp3c9_4650, Pp3c9_910, Pp3c20_21900, Pp3c21_9690, Pp3c7_18750, Pp3c4_21080, Pp3c17_5610, Pp3c11_1770, Pp3c27_3060, Pp3c14_24190, Pp3c13_8530, Pp3c23_16670, Pp3c10_2410, Pp3c10_9353, Pp3c23_12020, Pp3c13_3880, Pp3c12_15080, Pp3c20_1020, Pp3c9_13190, Pp3c14_11430,
Pp3c8_12344, Pp3c3_16780, Pp3c3_38100, Pp3c7_5340, Pp3c3_14900, Pp3c13_16980, Pp3c4_3530, Pp3c15_18970, Pp3c23_9380, Pp3c15_17300, Pp3c6_6060, Pp3c7_3330, Pp3c13_23540, Pp3c6_23420, Pp3c5_26340, Pp3c5_4170, Pp3c10_2570, Pp3c4_24360, Pp3c17_15330, Pp3c20_6860, Pp3c18_1320, Pp3c25_6990, Pp3c12_10790, Pp3c12_4660, Pp3c2_11310,
Pp3c17_23450, Pp3c19_11106, Pp3c23_8640, Pp3c8_22650, Pp3c22_14960, Pp3c8_2730, Pp3c2_38120, Pp3c7_2540, Pp3c10_13060, Pp3c6_13460, Pp3c16_14330, Pp3c20_88, Pp3c15_10170, Pp3c3_22750, Pp3c9_8440, Pp3c26_5200, Pp3c9_21140, Pp3c14_18960, Pp3c13_11160, Pp3c6_13890, Pp3c14_17270, Pp3c17_19910, Pp3c14_11760, Pp3c3_15370, Pp3c3_17370,
Pp3c19_10230, Pp3c17_5840, Pp3c21_1200, Pp3c24_12360, Pp3c6_6210, Pp3s30_1010, Pp3c1_34000, Pp3c21_19561, Pp3c11_3130, Pp3c10_17510, Pp3c1_19220, Pp3c23_9570, Pp3c26_4220, Pp3c22_4480, Pp3c4_11180, Pp3c20_5680, Pp3c1_22180, Pp3c15_13390, Pp3c23_7140, Pp3c17_6060, Pp3c2_26060, Pp3c23_13750, Pp3c3_880, Pp3c15_370, Pp3c16_14300,
Pp3c13_3389, Pp3c3_22820, Pp3c27_1700, Pp3c9_2830, Pp3c6_1180, Pp3c5_14900, Pp3c14_13490, Pp3c10_7130, Pp3c2_15480, Pp3c24_15320, Pp3c1_15011, Pp3c21_10570, Pp3c1_10500, Pp3c24_14040, Pp3c3_22191, Pp3c26_3340, Pp3c14_18770, Pp3c22_13790, Pp3s1097_21, Pp3c13_10420, Pp3c25_660, Pp3c2_3780, Pp3c17_23180, Pp3c2_25070, Pp3c4_15210,
Pp3c7_7030, Pp3c27_4700, Pp3c24_1420, Pp3c14_26200, Pp3c27_6910, Pp3c12_18880, Pp3c2_34520, Pp3c5_23900, Pp3c14_9570, Pp3c4_26070, Pp3c2_2520, Pp3c4_8119, Pp3c10_16090, Pp3c3_25720, Pp3c11_25140, Pp3c17_21360, Pp3c14_17400, Pp3c17_5410, Pp3c15_3800, Pp3c8_12290, Pp3c17_1030, Pp3c3_37400, Pp3c6_27590, Pp3c15_8210, Pp3c1_22660,
Pp3c19_4790, Pp3c3_19360, Pp3c2_14820, Pp3c1_22360, Pp3c26_1180, Pp3c13_19650, Pp3c10_5470, Pp3c12_4470, Pp3c22_19820, Pp3c20_18280, Pp3c16_19110, Pp3c6_11380, Pp3c20_13658, Pp3c15_25770, Pp3c19_18410, Pp3c2_37860, Pp3c17_19540, Pp3c1_9580, Pp3c22_21740, Pp3c18_5680, Pp3c9_8100, Pp3c21_5260, Pp3c20_23270, Pp3c4_27760, Pp3c3_7840,
Pp3c13_4290, Pp3c16_12620, Pp3c17_13282, Pp3c17_23590, Pp3c15_5890, Pp3c15_23370, Pp3c10_22840, Pp3c7_23100, Pp3c1_13320, Pp3c16_14087, Pp3c1_33430, Pp3c6_25220, Pp3c4_24420, Pp3c12_20950, Pp3c20_1800, Pp3c2_7400, Pp3c18_11180, Pp3c15_6750, Pp3c16_9139, Pp3c8_18050, Pp3c23_9811, Pp3c18_6100, Pp3c9_4201, Pp3c17_4820, Pp3c20_1230,
Pp3c14_9110, Pp3c22_16960, Pp3c1_30080, Pp3c13_12570, Pp3c14_22530, Pp3c17_12610, Pp3c24_4410, Pp3c3_32970, Pp3c2_24120, Pp3c9_4620, Pp3c3_32150, Pp3c4_6620, Pp3c9_24150, Pp3c24_9140, Pp3c22_5850, Pp3c3_22580, Pp3c10_21510, Pp3c12_18460, Pp3c5_22030, Pp3c14_16610, Pp3c7_1350, Pp3c11_24200, Pp3c3_20850, Pp3c20_22810, Pp3c12_17180,
Pp3c18_11190, Pp3c19_2600, Pp3c5_13330, Pp3c6_1480, Pp3c2_8360, Pp3c9_19480, Pp3c4_11540, Pp3c1_38750, Pp3c6_15559, Pp3c4_31220, Pp3c3_14940, Pp3c2_6500, Pp3c11_2500, Pp3c23_10310, Pp3c4_7680, Pp3c1_10875, Pp3c11_25160, Pp3c11_24730, Pp3c19_9110, Pp3c21_16590, Pp3c21_13210, Pp3c9_6317, Pp3c20_11960, Pp3c2_14090, Pp3c12_9120,
Pp3c22_10270, Pp3c1_9700, Pp3c2_30870, Pp3c1_38560, Pp3c1_8320, Pp3c26_5320, Pp3c11_23960, Pp3c20_25, Pp3c17_21370, Pp3c20_14730, Pp3c5_2860, Pp3c3_8880, Pp3c14_16340, Pp3c14_10090, Pp3c21_18100, Pp3c11_7980, Pp3c21_10640, Pp3c5_1570, Pp3c1_40050, Pp3c18_15960, Pp3c4_27971, Pp3c19_4760, Pp3c5_720, Pp3c11_20580, Pp3c23_9530,
Pp3c22_11510, Pp3c11_20560, Pp3c3_30930, Pp3c11_14920, Pp3c9_1080, Pp3c24_6470, Pp3c3_7440, Pp3c8_2850, Pp3c14_25709, Pp3c10_22890, Pp3c10_20470, Pp3c12_6090, Pp3c11_10320, Pp3c1_6360, Pp3c25_5560, Pp3c1_30150, Pp3c26_8020, Pp3c4_9690, Pp3c5_23360, Pp3c3_35720, Pp3c2_19940, Pp3c20_13310, Pp3c2_380, Pp3c5_21140, Pp3c6_3470,
Pp3c10_2940, Pp3c14_11250, Pp3c8_13750, Pp3c5_1910, Pp3c3_1700, Pp3c20_2540, Pp3c21_18320, Pp3c15_14990, Pp3c16_188, Pp3c20_10110, Pp3c13_21730, Pp3c6_29375, Pp3c8_16760, Pp3c11_10582, Pp3c11_4100, Pp3c16_15060, Pp3c12_23960, Pp3c11_3750, Pp3c15_1320, Pp3c2_21130, Pp3c6_12040, Pp3c15_13380, Pp3c11_26700, Pp3c15_18060, Pp3c14_24090,
Pp3c12_14490, Pp3c4_17520, Pp3c6_17900, Pp3c14_15220, Pp3c7_18380, Pp3c1_32920, Pp3s1034_30, Pp3c13_18710, Pp3c3_20570, Pp3c20_20889, Pp3c21_10950, Pp3c7_10110, Pp3c1_10400, Pp3c13_15020, Pp3c18_19240, Pp3c5_23480, Pp3c11_20430, Pp3c8_12410, Pp3c1_14380, Pp3c22_760, Pp3c2_31280, Pp3c9_19700, Pp3c9_8860, Pp3c11_880, Pp3c1_10620,
Pp3c23_14750, Pp3c10_6900, Pp3c11_6160, Pp3c14_1480, Pp3c7_6480, Pp3c1_31097, Pp3c12_1700, Pp3c17_13620, Pp3c13_13320, Pp3c15_18780, Pp3c6_17560, Pp3c3_10940, Pp3c20_8620, Pp3c14_23460, Pp3c22_3310, Pp3c11_18330, Pp3c5_12130, Pp3c5_20080, Pp3c25_8320, Pp3c17_1530, Pp3s1176_20, Pp3c3_7430, Pp3c22_11690, Pp3c16_20923, Pp3c27_2940,
Pp3c26_10620, Pp3c3_28120, Pp3c2_15020, Pp3c7_8430, Pp3c15_13040, Pp3c5_11060, Pp3c11_3040, Pp3c7_551, Pp3c2_30960, Pp3c4_25310, Pp3c22_13920, Pp3c4_7890, Pp3c19_20920, Pp3c16_4161, Pp3c11_17530, Pp3c13_14220, Pp3c27_5920, Pp3c8_4920, Pp3c23_22050, Pp3c17_14080, Pp3c7_13610, Pp3c7_25570, Pp3c14_17403, Pp3c2_32510, Pp3c16_18920,
Pp3c11_21500, Pp3c15_7590, Pp3c9_17580, Pp3c5_12440, Pp3c3_2240, Pp3c14_21330, Pp3c3_8410, Pp3c16_9979, Pp3c16_17510, Pp3c13_2096, Pp3c16_3280, Pp3c1_36580, Pp3c4_6780, Pp3c20_14, Pp3c11_5120, Pp3c2_1810, Pp3c3_35620, Pp3c24_6530, Pp3c21_4950, Pp3c23_22190, Pp3c7_14020, Pp3c8_17380, Pp3c2_18420, Pp3c19_9410, Pp3c5_9530,
Pp3c1_25430, Pp3c20_16340, Pp3c6_28770, Pp3c14_20840, Pp3c14_12850, Pp3c19_19130, Pp3c11_11570, Pp3c1_39230, Pp3c6_10320, Pp3c22_21730, Pp3c21_10540, Pp3c13_19460, Pp3c3_7060, Pp3c10_9790, Pp3c24_6130, Pp3c26_4540, Pp3c20_23490, Pp3c16_20920, Pp3c18_4460, Pp3c4_31450, Pp3c6_14410, Pp3c3_23360, Pp3c11_20060, Pp3c1_36300, Pp3c9_18520,
Pp3c22_1060, Pp3c23_19470, Pp3c9_16860, Pp3c24_12720, Pp3c17_1960, Pp3c6_18500, Pp3c24_12550, Pp3c3_9180, Pp3c11_900, Pp3c14_12180, Pp3c1_35390, Pp3c7_23070, Pp3c3_2820, Pp3c6_7970, Pp3c6_20070, Pp3c13_15010, Pp3c15_21563, Pp3c20_10320, Pp3c20_17770, Pp3c20_18310, Pp3c20_12070, Pp3c7_4510, Pp3c21_19270, Pp3c18_13471, Pp3c3_26780,
Pp3c23_10749, Pp3c20_16530, Pp3c6_28860, Pp3c2_21970, Pp3c9_9280, Pp3c27_7220, Pp3c1_14660, Pp3c7_250, Pp3c27_1800, Pp3c11_17930, Pp3c12_8920, Pp3c2_25450, Pp3c12_12080, Pp3c3_33050, Pp3c2_29610, Pp3c6_11140, Pp3c14_26480, Pp3c21_19490, Pp3c3_9990, Pp3c19_4100, Pp3c2_13920, Pp3c15_17670, Pp3c12_23460, Pp3c14_16850, Pp3c27_4830,
Pp3c27_7720, Pp3c14_19870, Pp3c5_3300, Pp3c1_7030, Pp3c2_37680, Pp3c4_17670, Pp3c11_11020, Pp3c18_16280, Pp3c7_5280, Pp3c4_11220, Pp3c3_31640, Pp3c24_89, Pp3c14_19950, Pp3c7_9360, Pp3c25_12850, Pp3c9_5210, Pp3c2_12660, Pp3c13_14730, Pp3c21_20610, Pp3c22_17660, Pp3c22_10630, Pp3c17_14590, Pp3c12_5010, Pp3c26_5370, Pp3c8_18470,
Pp3c14_3670, Pp3c2_28300, Pp3c10_18860, Pp3c13_3090, Pp3c16_24050, Pp3c3_15380, Pp3c5_9670, Pp3c3_25940, Pp3c20_13520, Pp3c3_23160, Pp3c12_22360, Pp3c25_14960, Pp3c24_6320, Pp3c9_3650, Pp3c6_4020, Pp3c6_12520, Pp3c18_21040, Pp3c8_6680, Pp3c24_11660, Pp3c21_4880, Pp3c27_2610, Pp3c1_32630, Pp3c8_6580, Pp3c9_16700, Pp3c6_24570,
Pp3c4_12030, Pp3c3_18970, Pp3c3_20410, Pp3c1_21400, Pp3c22_650, Pp3c7_1440, Pp3c18_10570, Pp3c15_23530, Pp3c11_2830, Pp3c10_11250, Pp3c15_24170, Pp3c1_26000, Pp3c25_2730, Pp3c20_18340, Pp3c3_22160, Pp3c22_10909, Pp3c7_5170, Pp3c23_15260, Pp3c16_19170, Pp3c12_16420, Pp3c27_8200, Pp3c1_32060, Pp3c16_23960, Pp3c12_24080, Pp3c4_8610,
Pp3c6_22250, Pp3c16_3270, Pp3c20_22800, Pp3c11_3140, Pp3c3_2940, Pp3c3_29470, Pp3c4_17150, Pp3c13_11580, Pp3c17_18650, Pp3c9_3371, Pp3c6_15830, Pp3c1_33440, Pp3c13_12819, Pp3c19_16330, Pp3c13_12100, Pp3c3_2840, Pp3c24_5050, Pp3c13_16620, Pp3c6_13360, Pp3c16_19150, Pp3c22_18780, Pp3s169_74, Pp3c23_15670, Pp3c5_17850, Pp3c5_11730,
Pp3c14_2960, Pp3c3_8340, Pp3c12_11340, Pp3c22_21230, Pp3c22_17870, Pp3c16_18940, Pp3c1_19859, Pp3c8_16520, Pp3c9_5561, Pp3c4_7910, Pp3c18_20531, Pp3c8_18880, Pp3c23_10770, Pp3c23_10920, Pp3c22_19630, Pp3c23_11080, Pp3c16_21860, Pp3c11_2100, Pp3c14_9590, Pp3c6_22238, Pp3c22_3260, Pp3c2_11030, Pp3c24_6200, Pp3c4_12600, Pp3c15_21350,
Pp3c22_17550, Pp3c10_12740, Pp3c9_24430, Pp3c22_5250, Pp3c20_15600, Pp3c4_29410, Pp3c9_8130, Pp3c22_1880, Pp3c12_540, Pp3c9_19720, Pp3c7_13580, Pp3c17_22960, Pp3c13_1470, Pp3c3_37360, Pp3c14_15740, Pp3c16_9300, Pp3c2_5450, Pp3c13_12420, Pp3c14_10270, Pp3c21_2870, Pp3c1_26730, Pp3c3_20930, Pp3c13_2130, Pp3c6_15640, Pp3c1_25990,
Pp3c4_11340, Pp3c5_13360, Pp3c22_12650, Pp3c5_26930, Pp3c11_6170, Pp3c14_20550, Pp3c11_14160, Pp3c10_11020, Pp3c14_14180, Pp3c11_1310, Pp3c8_13720, Pp3c1_370, Pp3c5_18399, Pp3c19_11220, Pp3c18_17280, Pp3c22_820, Pp3c16_940, Pp3c5_6300, Pp3c21_19360, Pp3c25_12660, Pp3c6_3560, Pp3c3_27570, Pp3c1_22185, Pp3c1_1860, Pp3c3_16430,
Pp3s1034_40, Pp3c11_12140, Pp3c5_22280, Pp3c15_24070, Pp3c16_11920, Pp3c17_23570, Pp3c1_41520, Pp3c17_5600, Pp3c15_10030, Pp3c15_360, Pp3c7_4810, Pp3c5_10, Pp3c22_11040, Pp3c10_16880, Pp3c10_10600, Pp3c10_23600, Pp3c26_5100, Pp3c19_11100, Pp3c12_17990, Pp3c1_32390, Pp3c2_32270, Pp3c20_160, Pp3c15_1050, Pp3c14_4830, Pp3c2_27550,
Pp3c21_19080, Pp3c25_14820, Pp3c4_13980, Pp3c2_18570, Pp3c14_24020, Pp3c15_21560, Pp3c24_10740, Pp3c24_9380, Pp3c5_3740, Pp3c20_2600, Pp3c4_1710, Pp3c11_9580, Pp3c14_3311, Pp3c13_7440, Pp3c2_8780, Pp3c14_20150, Pp3c5_11710, Pp3c15_16440, Pp3c1_29560, Pp3c23_15890, Pp3c8_12400, Pp3c11_3740, Pp3c14_8000, Pp3c23_9860, Pp3c21_520,
Pp3c15_7370, Pp3c3_16720, Pp3c17_22939
